Organism: Olea europaea
Source: MapMan bin assignment (PLAZA 5.0)

Genes assigned to this bin (1):
- Oeu012747.1

MapMan bin: Lipid metabolism > lipid degradation > triacylglycerol lipase activities > diacyl-/triacylglycerol lipase activities > lipase (ATGL)
Identifier: 5.7.1.2.4
Parent bin: Lipid metabolism > lipid degradation > triacylglycerol lipase activities > diacyl-/triacylglycerol lipase activities
